A KEGG organism pathway
Organism: Sneathiella marina (Prokaryotes > Bacteria > Alphaproteobacteria > Sneathiella)
Derived from the reference map by orthology, which does not show that the pathway is active here.

Reaction sequence 1:
1) Phosphatidate => CDP-diacylglycerol. CTP + Phosphatidate <=> Diphosphate + CDP-diacylglycerol (R01799, EC 2.7.7.41). Catalysed by phosphatidate cytidylyltransferase: NBZ79_10490.
2) CDP-diacylglycerol => Phosphatidylserine. CDP-diacylglycerol + L-Serine <=> CMP + Phosphatidylserine (R01800, EC 2.7.8.8). Catalysed by CDP-diacylglycerol---serine O-phosphatidyltransferase: NBZ79_11080.
3) Phosphatidylserine => Phosphatidylethanolamine. Phosphatidylserine <=> Phosphatidylethanolamine + CO2 (R02055, EC 4.1.1.65). Catalysed by phosphatidylserine decarboxylase: NBZ79_11085.

Further reactions:
- sn-Glycero-3-phosphocholine => sn-Glycerol 3-phosphate + Choline. sn-Glycero-3-phosphocholine + H2O <=> Choline + sn-Glycerol 3-phosphate (R01030, EC 3.1.4.46). Catalysed by glycerophosphoryl diester phosphodiesterase: NBZ79_02595, NBZ79_08470, NBZ79_16970.
- sn-Glycerol 3-phosphate <=> Glycerone phosphate. sn-Glycerol 3-phosphate + NAD+ <=> Glycerone phosphate + NADH + H+ (R00842, EC 1.1.1.94). Catalysed by glycerol-3-phosphate dehydrogenase (NAD(P)+): NBZ79_19160.
- 1-Acyl-sn-glycerol 3-phosphate => Phosphatidate. Phosphatidate + CoA <=> 1-Acyl-sn-glycerol 3-phosphate + Acyl-CoA (R02241, EC 2.3.1.51). Catalysed by 1-acyl-sn-glycerol-3-phosphate acyltransferase: NBZ79_18100.
- sn-Glycerol 3-phosphate <=> Glycerone phosphate. sn-Glycerol 3-phosphate + NADP+ <=> Glycerone phosphate + NADPH + H+ (R00844, EC 1.1.1.94). Catalysed by glycerol-3-phosphate dehydrogenase (NAD(P)+): NBZ79_19160.
- sn-Glycerol 3-phosphate <=> Glycerone phosphate. sn-Glycerol 3-phosphate + FAD <=> Glycerone phosphate + FADH2 (R00848, EC 1.1.5.3). Catalysed by glycerol-3-phosphate dehydrogenase: glpD (NBZ79_02840).
- sn-Glycerol 3-phosphate => 1-Acyl-sn-glycerol 3-phosphate. Acyl phosphate + sn-Glycerol 3-phosphate <=> 1-Acyl-sn-glycerol 3-phosphate + Orthophosphate (R12241, EC 2.3.1.275). Catalysed by acyl phosphate:glycerol-3-phosphate acyltransferase: plsY (NBZ79_12985), plsY (NBZ79_13235).
- sn-Glycero-3-phosphoethanolamine => Ethanolamine + sn-Glycerol 3-phosphate. sn-Glycero-3-phosphoethanolamine + H2O <=> Ethanolamine + sn-Glycerol 3-phosphate (R01470, EC 3.1.4.46). Catalysed by glycerophosphoryl diester phosphodiesterase: NBZ79_02595, NBZ79_08470, NBZ79_16970.
- CDP-diacylglycerol => Phosphatidylglycerophosphate. CDP-diacylglycerol + sn-Glycerol 3-phosphate <=> CMP + Phosphatidylglycerophosphate (R01801, EC 2.7.8.5). Catalysed by CDP-diacylglycerol---glycerol-3-phosphate 3-phosphatidyltransferase: pgsA (NBZ79_05220).
- Phosphatidylglycerophosphate => Phosphatidylglycerol. Phosphatidylglycerophosphate + H2O <=> Phosphatidylglycerol + Orthophosphate (R02029, EC 3.1.3.27). Catalysed by phosphatidylglycerophosphatase A: NBZ79_10310.
- CDP-diacylglycerol + Phosphatidylglycerol => Cardiolipin. Phosphatidylglycerol + CDP-diacylglycerol <=> Cardiolipin + CMP (R02030, EC 2.7.8.41). Catalysed by cardiolipin synthase (CMP-forming): NBZ79_09730.

Name of this pathway: Glycerophospholipid metabolism - Sneathiella marina
KEGG pathway snea00564
Class: Metabolism > Lipid metabolism

Modules complete in this genome:
- Phosphatidylethanolamine (PE) biosynthesis, PA => PS => PE (M00093)
